A KEGG organism pathway
Organism: Sulfobacillus thermotolerans (Prokaryotes > Bacteria > Clostridia > Sulfobacillus)
Derived from the reference map by orthology, which does not show that the pathway is active here.

Reactions:
5-Fluoromuconolactone => 2-Maleylacetate. 5-Fluoromuconolactone + H2O <=> 2-Maleylacetate + Hydrofluoric acid (R08120, EC 3.1.1.45). Catalysed by carboxymethylenebutenolidase: BXT84_15615.
4-Fluoromuconolactone => 2-Maleylacetate. 4-Fluoromuconolactone + H2O <=> 2-Maleylacetate + Hydrofluoric acid (R08121, EC 3.1.1.45). Catalysed by carboxymethylenebutenolidase: BXT84_15615.

The pathway described above: Fluorobenzoate degradation - Sulfobacillus thermotolerans
KEGG pathway sthr00364
Class: Metabolism > Xenobiotics biodegradation and metabolism
